# Uracil Degradation III (PW685939)

Organism: Neisseria cinerea ATCC 14685
Category: Metabolic
Propagated by homology from PW002026

## Summary
Uracil is a pyrimidine nucleobase found in RNA, and can be used as a source of nitrogen for E. coli. There are at least three pathways through which uracil is degraded. This one begins with uracil, which originates from purine degradation. The putative monooxygenase enzyme rutA catalyzes the breakdown of uracil into peroxyaminoacrylate, using FMNH2 as a cofactor. Peroxyaminoacrylate is then broken down into both carbamic acid and 3-aminoacrylate following the addition of a water molecule by the putative isochorismatase family protein rutB. Carbamic acid can then spontaneously, with the addition of a hydrogen ion, split into an ammonium ion and a molecule of carbon dioxide. 3-aminoacrylate, on the other hand, is catalyzed by the UPF0076 protein rutC to form 2-aminoacrylic acid. This compound enters into a reaction catalyzed by protein rutD, which adds a water molecule and hydrogen ion and forms malonic semialdehyde with ammonium being a byproduct. Finally, the putative NADH dehydrogenase/NAD(P)H nitroreductase rutE complex converts malonic semialdehyde into hydroxypropionic acid, which is then used to form other necessary chemicals. The ammonium ions produced will be the important source of nitrogen for the bacteria.

## Proteins
Pimeloyl-[acyl-carrier protein] methyl ester esterase; Uncharacterized protein; Amidophosphoribosyltransferase

## Genes in the diagram
bioH, NEICINOT_03295, NEICINOT_03217, NEICINOT_03616, NEICINOT_03729, purF

## Compounds and other labels in the diagram
2-Aminoacrylic acid; 3-Aminoacrylate; amidophosphoribosyltransferase; Ammonium; an unknown oxidized electron acceptor; an unknown reduced electron acceptor; Carbamic acid; Carbon dioxide; Flavin Mononucleotide; FMNH2; Hydrogen Ion; Hydroxypropionic acid; Malonic semialdehyde; NADP; NADPH; Oxygen; Peroxyaminoacrylate; Protein; Uracil; Water